Organism: Aspergillus tamarii. Proteins placed by automatic annotation (unreviewed entries).

Member: linoleate 8R-lipoxygenase (EC 1.13.11.60). Genes: BDV40DRAFT_288498 (A0A5N6UVR8)
  (9Z,12Z)-octadecadienoate + O2 = (8R,9Z,12Z)-8-hydroperoxyoctadeca-9,12-dienoate [RHEA:25395]
Other members. Genes: BDV40DRAFT_109508 (A0A5N6UAU7), BDV40DRAFT_310541 (A0A5N6UBD1), BDV40DRAFT_70015 (A0A5N6UDQ0), BDV40DRAFT_36300 (A0A5N6UH80), BDV40DRAFT_34692 (A0A5N6UHI2), BDV40DRAFT_249061 (A0A5N6UKN7), BDV40DRAFT_235011 (A0A5N6UN98), BDV40DRAFT_288797 (A0A5N6UTX0), BDV40DRAFT_265375 (A0A5N6UUI9), BDV40DRAFT_264888 (A0A5N6UVC6), BDV40DRAFT_265120 (A0A5N6UX47), BDV40DRAFT_141231 (A0A5N6UY13), BDV40DRAFT_259980 (A0A5N6V1M9), BDV40DRAFT_88555 (A0A5N6V2A1), BDV40DRAFT_286472 (A0A5N6V2W4), BDV40DRAFT_238111 (A0A5N6V6T0)

Pathway: protein ubiquitination (protein modification) in Aspergillus tamarii.
